# CD74
Organism: Ovis aries

Ligands in cell-cell communication lists:
APP (Amyloid-beta precursor protein (Fragment)): listed by ConnectomeDB2025; inferred from the human pair; PMID 19849849, 39351084
MIF (Macrophage migration inhibitory factor): listed by ConnectomeDB2025; inferred from the human pair; PMID 12782713, 26039541
TIMP1 (Metalloproteinase inhibitor 1): listed by ConnectomeDB2025; inferred from the human pair; PMID 34391782